AGORA2 Clostridium sphenoides JCM 1415: Starch and sucrose metabolism
Organism: Clostridium sphenoides JCM 1415
23 reactions and 31 genes.

1. 1,4-beta-D-Glucan glucohydrolase, EC 3.2.1.21
   cellobiose + H2O -> 2 D-glucose  (cytosol)
   Genes: BMX69_RS06295 or BMX69_RS22360 or BMX69_RS17325 or BMX69_RS09470 or BMX69_RS18790 or BMX69_RS21740 or BMX69_RS18795 or BMX69_RS10995

2. beta-glucosidase (methyl-alpha-D-glucoside), EC 3.2.1.21
   H2O + alpha-Methyl-D-glucoside <-> D-glucose + methanol  (cytosol)
   Genes: BMX69_RS22360 or BMX69_RS06295 or BMX69_RS18795 or BMX69_RS10995 or BMX69_RS21740 or BMX69_RS18790 or BMX69_RS17325 or BMX69_RS09470

3. beta-glucosidase, EC 3.2.1.21
   H2O + beta-Methylglucoside <-> D-glucose + methanol  (cytosol)
   Genes: BMX69_RS09470 or BMX69_RS17325 or BMX69_RS21740 or BMX69_RS18790 or BMX69_RS10995 or BMX69_RS18795 or BMX69_RS06295 or BMX69_RS22360

4. Maltose phosphorylase, EC 2.4.1.8
   Maltose + phosphate <-> beta D-Glucose 1-phosphate + D-glucose  (cytosol)
   Genes: (BMX69_RS11770 or BMX69_RS02130 or BMX69_RS11765 or BMX69_RS00140 or BMX69_RS20150) and (BMX69_RS11765 or BMX69_RS00140 or BMX69_RS20150 or BMX69_RS11770 or BMX69_RS02130)

5. alpha,alpha-Trehalose:orthophosphate beta-D-glucosyltransferase, EC 2.4.1.64
   phosphate + Trehalose <-> beta D-Glucose 1-phosphate + D-glucose  (cytosol)
   Genes: (BMX69_RS11770 or BMX69_RS02130 or BMX69_RS11765 or BMX69_RS00140 or BMX69_RS20150) and (BMX69_RS00140 or BMX69_RS11765 or BMX69_RS20150 or BMX69_RS11770 or BMX69_RS02130)

6. Maltodextrin glucosidase (dextrin), EC 3.2.1.20
   Dextrin + 5 H2O -> 6 D-glucose  (cytosol)
   Genes: BMX69_RS00650 or BMX69_RS00150

7. glycogen synthase (ADPGlc), EC 2.4.1.21
   ADP alpha-D-glucoside(2-) -> ADP + Glycogen + H+  (cytosol)
   Genes: BMX69_RS14150

8. glycogen phosphorylase
   Glycogen + phosphate -> D-Glucose 1-phosphate  (cytosol)
   Genes: BMX69_RS12385 or BMX69_RS01170

9. Glucose-1-phosphate cytidylyltransferase (EC 2.7.7.33)
   CTP + D-Glucose 1-phosphate + H+ <-> CDPglucose + Diphosphate  (cytosol)
   Genes: BMX69_RS22450

10. Isomaltose 6-alpha-D-glucanohydrolase, EC 3.2.1.10
   H2O + Isomaltose, Brachiose -> 2 D-glucose  (cytosol)
   Genes: BMX69_RS00150 or BMX69_RS00650

11. maltose-6-phosphate hydrolase, EC 3.2.1.122
   H2O + Maltose 6-phosphate -> D-Glucose 6-phosphate + D-glucose  (cytosol)
   Genes: BMX69_RS03160 or BMX69_RS07580 or BMX69_RS00700 or BMX69_RS00830 or BMX69_RS00795 or BMX69_RS15105 or BMX69_RS07505 or BMX69_RS06170

12. trehalose-6-phosphate hydrolase, EC 3.2.1.93
   H2O + alpha,alpha-Trehalose 6-phosphate -> D-Glucose 6-phosphate + D-glucose  (cytosol)
   Genes: BMX69_RS14945

13. Alpha, Alpha-Trehalase, EC 3.2.1.28
   H2O + Trehalose -> 2 D-glucose  (cytosol)
   Genes: BMX69_RS00145

14. Amylomaltase (maltotriose), EC 2.4.1.25
   Maltose + maltotriose -> D-glucose + Maltotetraose  (cytosol)
   Genes: BMX69_RS17505

15. Amylomaltase (maltotetraose), EC 2.4.1.25
   Maltose + Maltotetraose -> D-glucose + maltopentaose  (cytosol)
   Genes: BMX69_RS17505

16. Amylomaltase (maltopentaose), EC 2.4.1.25
   Maltose + maltopentaose -> D-glucose + Maltohexaose  (cytosol)
   Genes: BMX69_RS17505

17. Amylomaltase (maltohexaose), EC 2.4.1.25
   Maltose + Maltohexaose -> D-glucose + maltoheptaose  (cytosol)
   Genes: BMX69_RS17505

18. Maltodextrin glucosidase (maltoheptaose), EC 3.2.1.1
   H2O + maltoheptaose -> D-glucose + Maltohexaose  (cytosol)
   Genes: BMX69_RS00650 or BMX69_RS00150

19. Maltodextrin glucosidase (maltohexaose), EC 3.2.1.1
   H2O + Maltohexaose -> D-glucose + maltopentaose  (cytosol)
   Genes: BMX69_RS00150 or BMX69_RS00650

20. Maltodextrin glucosidase (maltopentaose), EC 3.2.1.1
   H2O + maltopentaose -> D-glucose + Maltotetraose  (cytosol)
   Genes: BMX69_RS00150 or BMX69_RS00650

21. Maltodextrin glucosidase (maltotetraose), EC 3.2.1.1
   H2O + Maltotetraose -> D-glucose + maltotriose  (cytosol)
   Genes: BMX69_RS00650 or BMX69_RS00150

22. Maltodextrin Glucosidase (Maltotriose), EC 3.2.1.20
   H2O + maltotriose -> D-glucose + Maltose  (cytosol)
   Genes: BMX69_RS00650 or BMX69_RS00150

23. Alpha-Glucosidase, EC 3.2.1.20
   H2O + Maltose -> 2 D-glucose  (cytosol)
   Genes: (BMX69_RS00650 or BMX69_RS00150) or BMX69_RS02165

Genes: BMX69_RS17505, BMX69_RS06295, BMX69_RS22360, BMX69_RS17325, BMX69_RS09470, BMX69_RS18790, BMX69_RS21740, BMX69_RS18795, BMX69_RS10995, BMX69_RS00650, BMX69_RS00150, BMX69_RS22450, BMX69_RS12385, BMX69_RS01170, BMX69_RS14150, BMX69_RS02165, BMX69_RS03160, BMX69_RS07580, BMX69_RS00700, BMX69_RS00830, BMX69_RS00795, BMX69_RS15105, BMX69_RS07505, BMX69_RS06170, BMX69_RS11770, BMX69_RS02130, BMX69_RS11765, BMX69_RS00140, BMX69_RS20150, BMX69_RS14945, BMX69_RS00145